Propanoyl-CoA degradation in Poseidonocella sedimentorum

Class: Metabolic intermediate metabolism. Proteins placed by automatic annotation (unreviewed entries).

Sub-pathway: succinyl-CoA from propanoyl-CoA
Step 1 of 3: propionyl-CoA carboxylase (EC 6.4.1.3). Genes: SAMN04515673_101319 (A0A1I6CT96)
  propanoyl-CoA + hydrogencarbonate + ATP = (S)-methylmalonyl-CoA + ADP + phosphate + H(+) [RHEA:23720]
